Ctnnb1
Organism: Rattus norvegicus (translated from human by orthology)
Evidence: text mining, prediction, high-throughput screens or automatic expansion of pathway diagrams; not curated as such by hand
Identifier: Q9WU82
Protein name: Catenin beta-1

Text-mined or predicted regulation:
- Phosphorylation at Ser33 by A0A8I6GCP2 [REACH, Sparser; PMID 19711366, 26189775, 27672271, 27768599, 28183999, 28337019]; Ctnnb1 [REACH, Sparser; PMID 12507553, 25003522, 25691573, 29789528, 30897979]; A6JGZ7 [NCI-PID; PMID 11751573, 19556239]; Cdk2 [BEL-Large-Corpus, REACH; PMID 14985333, 32294900]; App [REACH; PMID 18070361]; Krt1 [Sparser; PMID 28183999]; Wnt3a [REACH; PMID 30968157]; Cenpw [REACH; PMID 30968157]; Cenpwl1 [REACH; PMID 30968157]; A6IM53 [REACH; PMID 33641663]; Prkcb [KEA; PMID 17570479]
- Phosphorylation at Ser37 by A0A8I6GCP2 [REACH, Sparser; PMID 19711366, 26189775, 27672271, 27768599]; Ctnnb1 [REACH, Sparser; PMID 12507553, 18598779, 21935365, 29789528]; A6JGZ7 [NCI-PID; PMID 11751573, 19556239]; Wnt3a [REACH; PMID 22640743, 30968157]; Cdk2 [BEL-Large-Corpus; PMID 14985333]; App [REACH; PMID 18070361]; Cenpw [REACH; PMID 30968157]; Cenpwl1 [REACH; PMID 30968157]; Tnf [REACH; PMID 26910375]; Cdx2 [REACH; PMID 26910375]; Axin2 [REACH; PMID 26910375]; Fbxw2 [REACH; PMID 30918250]
- Phosphorylation at Thr41 by A0A8I6GCP2 [REACH, RLIMS-P, Sparser; PMID 19711366, 20561505, 25546293, 26189775, 27768599]; Ctnnb1 [REACH, Sparser; PMID 12507553, 18598779, 20419129, 25003522, 29789528]; A6JGZ7 [NCI-PID; PMID 11751573, 19556239]; Cdk2 [BEL-Large-Corpus, REACH; PMID 14985333, 32294900]; App [REACH; PMID 18070361]; Krt1 [REACH; PMID 20688898]; Nefh [REACH; PMID 20140245]; Htatip2 [REACH; PMID 25321475]; Prkcb [KEA; PMID 17570479]
- Phosphorylation at Ser45 by Chka [REACH, RLIMS-P, Sparser; PMID 12000790, 12417018, 12507553, 12781368, 16942611, 22243225, 23483081, 24931005]; Ctnnb1 [REACH; PMID 21152425, 26862734, 29789528]; Axin1 [REACH, RLIMS-P, Sparser; PMID 12000790, 27768599]; A6JGZ7 [NCI-PID; PMID 11751573, 19556239]; Krt1 [REACH, Sparser; PMID 20688898, 23065461]; Psen1 [REACH, Sparser; PMID 12297048, 18070361]; Cdk2 [BEL-Large-Corpus; PMID 14985333]; Nefh [REACH; PMID 20140245]; Cdh1 [REACH; PMID 21152425]; Mdm4 [REACH; PMID 32511789]; Rnf4 [RLIMS-P; PMID 27653698]; Mrps33 [Sparser; PMID 24038789]; Prkcb [KEA; PMID 17570479]
- Phosphorylation at Tyr142 by Hgf [REACH, Sparser; PMID 18664491, 22605996, 23641195, 26654598, 27595133, 32102932]; Met [REACH, Sparser; PMID 22340496, 23083465, 24342833, 24511551, 32758292]; Src [REACH; PMID 26556953, 29231998, 30338037]; Jak3 [REACH; PMID 28821617]; Hmgb1-ps34 [REACH; PMID 30592964]; Hmgb1 [REACH; PMID 30592964]; LOC108349532 [REACH; PMID 30592964]; LOC134483981 [REACH; PMID 30592964]; Fgf2 [REACH; PMID 22558232]; Notch3 [REACH; PMID 17822871]; Egf [Sparser; PMID 25130271]; Ctnnb1 [Sparser; PMID 27595133]
- Phosphorylation at Ser191 by A0A8I5Y5L2 [REACH, Sparser; PMID 19417647, 26403202, 28626389, 30650643]
- Phosphorylation at Tyr489 by Ctnnb1 [REACH; PMID 29355514]
- Phosphorylation at Ser552 by Ctnnb1 [REACH, Sparser; PMID 22904301, 23618343, 27595240, 28345588, 32195176]; Gsk3b [REACH; PMID 22216350, 22904301, 24015932, 28515679]; A6HLV7 [REACH, Sparser; PMID 26135564, 28054648, 33011305, 33605402]; Egf [REACH; PMID 19158508, 21303971]; A0A8I5Y5L2 [REACH; PMID 26700621, 30650643]; Igf1 [REACH; PMID 27384483, 29668981]; Lrrfip1 [REACH, Sparser; PMID 23417527, 23785285]; Egfr [REACH; PMID 32195176]; Hgf [REACH; PMID 22962849]; Htatip2 [REACH; PMID 25544767]; Chi3l1 [REACH; PMID 30165890]; Spp1 [REACH; PMID 19850036]; Ins1 [Sparser; PMID 33011305]; A0A8I6G4B8 [Sparser; PMID 33011305]; A6J802 [REACH, Sparser; PMID 23691015]; Calm2 [REACH; PMID 27438855]; Calm2-ps2 [REACH; PMID 27438855]; A0A8I6B409 [REACH; PMID 27438855]; Calm1 [REACH; PMID 27438855]; Hipk1 [REACH; PMID 30613263]; Kdm5b [REACH, Sparser; PMID 27584795]; Hmga2 [REACH; PMID 30031230]; Pten [REACH; PMID 25759027]; Pbk [REACH; PMID 28525379]; Eya4 [REACH; PMID 31385398]; Hdac6 [REACH; PMID 32272583]; A6J2E5 [REACH; PMID 23618343]; Hsf1 [REACH; PMID 27474884]; Oip5 [RLIMS-P; PMID 28184024]; Dipk2a [Sparser; PMID 25107557]; Tnf [Sparser; PMID 28345588]
- Phosphorylation at Tyr654 by Hgf [REACH; PMID 24981364, 25163657, 25747274, 29471565, 32102932]; Egf [REACH, Sparser; PMID 25747274, 28821617, 29471565, 32848211]; Jak3 [REACH, RLIMS-P; PMID 28821617, 33814980]; Ptpn6 [NCI-PID; PMID 12571228, 20840866]; Ntrk1 [REACH; PMID 21970630]; Ptk2 [REACH, Sparser; PMID 31069844]; Hmgb1-ps34 [REACH; PMID 30592964]; Hmgb1 [REACH; PMID 30592964]; LOC108349532 [REACH; PMID 30592964]; LOC134483981 [REACH; PMID 30592964]; Met [REACH; PMID 23016862]; Ctnnb1 [REACH; PMID 31069844]; A6KGH0 [REACH; PMID 25423132]; Flt3 [REACH, RLIMS-P, Sparser; PMID 22126602]; A0A0G2K118 [REACH; PMID 23016862]; Cat [REACH; PMID 25163657]; Ret [REACH; PMID 25970250]; Bdnf [REACH; PMID 21903109]; Tgfb1 [REACH, Sparser; PMID 27177845]; Cdh1 [Sparser; PMID 27177845]
- Phosphorylation at Ser675 by Gsk3b [REACH; PMID 19622173, 22216350, 23209942, 24015932]; Egf [REACH, Sparser; PMID 21303971, 29764501]; A0A8I5Y5L2 [REACH; PMID 29497040, 30650643]; Pth [REACH, Sparser; PMID 25088803, 28495797]; F6PTD9 [REACH; PMID 25560280, 30755582]; Wnt3a [REACH; PMID 21108734, 24535659]; Akt1 [REACH; PMID 21402455]; Ptk2 [REACH; PMID 31069844]; Hgf [REACH; PMID 32102932]; Met [REACH; PMID 32102932]; Ctnnb1 [Sparser; PMID 29515000]; Usp9x [REACH; PMID 22968441]; A6HPB6 [REACH; PMID 28475121]; Spag11bl1 [REACH; PMID 23016862]; Spag11b [REACH; PMID 23016862]; Chi3l1 [REACH; PMID 30165890]; S100a8 [REACH; PMID 26940070]; Isl1 [REACH; PMID 29678908]; Glp1r [REACH; PMID 26947974]; Vim [REACH, Sparser; PMID 27698922]; A0A8I6A306 [REACH; PMID 28583374]; P2ry6 [REACH; PMID 28550303]; Lrp6 [REACH; PMID 25088803]; A6KCA8 [REACH; PMID 21108734]; Spp1 [REACH, Sparser; PMID 29415992]; Mapk1 [REACH; PMID 29415992]; Igf1 [REACH; PMID 27863006]; Ins1 [REACH; PMID 27863006]; A0A8I6G4B8 [REACH; PMID 27863006]; Slc25a22 [REACH, Sparser; PMID 27226410]; A6HLV7 [Sparser; PMID 29678908]; Pak2 [Sparser; PMID 33582796]